One subsystem of AGORA2 Raoultella ornithinolytica 2 156 04 S1 C1, a genome-scale metabolic model of Raoultella ornithinolytica 2 156 04 S1 C1, version 2.01: 67 reactions and 46 genes.

1. 2,3-Cyclic UMP 3-nucleotidohydrolase, EC 3.1.4.16
   2,3-cyclic UMP(1-) + H2O → 3-UMP(2-) + H+  (cytosol)
   Genes: AB00_RS00465

2. 2,3-Cyclic CMP 3-nucleotidohydrolase, EC 3.1.4.16
   2,3-Cyclic CMP + H2O → 3-cmp + H+  (cytosol)
   Genes: AB00_RS00465

3. 2,3-Cyclic AMP 3-nucleotidohydrolase, EC 3.1.4.16
   2,3-Cyclic AMP + H2O → 3-AMP(2-) + H+  (cytosol)
   Genes: AB00_RS00465

4. 2,3-Cyclic GMP 3-nucleotidohydrolase, EC 3.1.4.16
   2,3-Cyclic GMP + H2O → 3-GMP + H+  (cytosol)
   Genes: AB00_RS00465

5. Adenylate Kinase, EC 2.7.4.3
   AMP + ATP ⇌ 2 ADP  (cytosol)
   Genes: AB00_RS21190

6. adenylate kinase (Inorganic triphosphate), EC 2.7.4.3
   AMP + triphosphate(5-) ⇌ ADP + Diphosphate  (cytosol)
   Genes: AB00_RS21190

7. Adenylate Cyclase, EC 4.6.1.1
   ATP → 3,5-cyclic AMP(1-) + Diphosphate  (cytosol)
   Genes: (AB00_RS02340 or AB00_RS05875) or (AB00_RS05875 or AB00_RS02340)

8. ADPribose Diphosphatase, EC 3.6.1.13
   ADPribose + H2O → AMP + 2 H+ + alpha-D-Ribose 5-phosphate  (cytosol)
   Genes: AB00_RS03160 or AB00_RS05930

9. AMP nucleosidase, EC 3.2.2.4
   AMP + H2O → Adenine + alpha-D-Ribose 5-phosphate  (cytosol)
   Genes: AB00_RS10940

10. adenine deaminase, EC 3.5.4.2
   Adenine + H2O + H+ → Hypoxanthine + Ammonium  (cytosol)
   Genes: AB00_RS10315

11. hypoxanthine dehydrogenase, EC 1.17.1.4
   H2O + Hypoxanthine + NAD+ → H+ + NADH + Xanthine  (cytosol)
   Genes: AB00_RS12150 or AB00_RS12155

12. Purine-Nucleoside Phosphorylase (Xanthosine), EC 2.4.2.-, 2.4.2.1
   phosphate + xanthosine ⇌ alpha-D-Ribose 1-phosphate + Xanthine  (cytosol)
   Genes: AB00_RS24115 or AB00_RS16475

13. Purine-Nucleoside Phosphorylase (Adenosine), EC 2.4.2.1
   Adenosine + phosphate ⇌ Adenine + alpha-D-Ribose 1-phosphate  (cytosol)
   Genes: AB00_RS24115 or AB00_RS16475

14. Ap4A hydrolase, EC 3.6.1.41
   P(1),P(4)-bis(5-adenosyl) tetraphosphate(4-) + H2O → 2 ADP + 2 H+  (cytosol)
   Genes: AB00_RS23830

15. 3, 5-Bisphosphate Nucleotidase, EC 3.1.3.7, 3.1.3.97
   H2O + adenosine 3,5-bismonophosphate(4-) → AMP + phosphate  (cytosol)
   Genes: AB00_RS00460

16. ATPcytidine 5-Phosphotransferase, EC 2.7.1.213, 2.7.1.48
   ATP + Cytidine → ADP + CMP + H+  (cytosol)
   Genes: AB00_RS10525

17. cytidine kinase (GTP), EC 2.7.1.213, 2.7.1.48
   Cytidine + GTP → CMP + GDP + H+  (cytosol)
   Genes: AB00_RS10525

18. Cytidylate Kinase (CMP), EC 2.7.4.14, 2.7.4.25
   ATP + CMP ⇌ ADP + CDP  (cytosol)
   Genes: AB00_RS18745

19. Nucleoside-Diphosphate Kinase (ATP:CDP), EC 2.7.4.6
   ATP + CDP ⇌ ADP + CTP  (cytosol)
   Genes: AB00_RS08845

20. dCTP deaminase, EC 3.5.4.13
   CTP + H2O + H+ → Ammonium + UTP  (cytosol)
   Genes: AB00_RS10530

21. CTP Synthase (NH3), EC 6.3.4.2
   ATP + Ammonium + UTP → ADP + CTP + 2 H+ + phosphate  (cytosol)
   Genes: AB00_RS07505 or AB00_RS16470

22. ribonucleoside-triphosphate reductase (CTP), EC 1.17.4.2
   CTP + Reduced thioredoxin → dCTP + H2O + Oxidized thioredoxin  (cytosol)
   Genes: AB00_RS00290

23. dCTP deaminase, EC 3.5.4.13
   dCTP + H2O + H+ → dUTP + Ammonium  (cytosol)
   Genes: AB00_RS10530

24. Nucleoside-Diphosphate Kinase (ATP:dUDP), EC 2.7.4.6
   ATP + dUDP ⇌ ADP + dUTP  (cytosol)
   Genes: AB00_RS08845

25. Nucleoside-Diphosphate Kinase (ATP:dCDP), EC 2.7.4.6
   ATP + dCDP ⇌ ADP + dCTP  (cytosol)
   Genes: AB00_RS08845

26. UTPcytidine 5-phosphotransferase, EC 2.7.1.48
   Cytidine + UTP → CMP + H+ + UDP  (cytosol)
   Genes: AB00_RS10525

27. Nucleoside-Diphosphate Kinase (ATP:UDP), EC 2.7.4.6
   ATP + UDP ⇌ ADP + UTP  (cytosol)
   Genes: AB00_RS08845

28. ribonucleoside-triphosphate reductase (UTP), EC 1.17.4.2
   Reduced thioredoxin + UTP → dUTP + H2O + Oxidized thioredoxin  (cytosol)
   Genes: AB00_RS00290

29. Ribonucleoside-Diphosphate Reductase (CDP), EC 1.17.4.1
   CDP + Reduced thioredoxin → dCDP + H2O + Oxidized thioredoxin  (cytosol)
   Genes: AB00_RS09885 or (AB00_RS08045 and AB00_RS08035 and AB00_RS08040) or AB00_RS09890

30. Cytidylate Kinase (dCMP), EC 2.7.4.13, 2.7.4.14, 2.7.4.25
   ATP + dCMP ⇌ ADP + dCDP  (cytosol)
   Genes: AB00_RS18745

31. Deoxyguanylate Kinase (dGMP:ATP), EC 2.7.4.12, 2.7.4.13, 2.7.4.8
   ATP + dGMP ⇌ ADP + dGDP  (cytosol)
   Genes: AB00_RS03300 or AB00_RS01005

32. Nucleoside-Diphosphate Kinase (ATP:dGDP), EC 2.7.4.6
   ATP + dGDP ⇌ ADP + dGTP  (cytosol)
   Genes: AB00_RS08845

33. Deoxyuridine Kinase (ATP:Deoxyuridine), EC 2.7.1.145, 2.7.1.21
   ATP + Deoxyuridine → ADP + dUMP + H+  (cytosol)
   Genes: AB00_RS11370

34. Thymidylate Synthase, EC 2.1.1.45
   dUMP + 5,10-Methylenetetrahydrofolate → 7,8-Dihydrofolate + dTMP  (cytosol)
   Genes: AB00_RS07195

35. DTMP Kinase, EC 2.7.4.12, 2.7.4.13, 2.7.4.9
   ATP + dTMP → ADP + dTDP  (cytosol)
   Genes: AB00_RS16935

36. Nucleoside-Diphosphate Kinase (ATP:dTDP), EC 2.7.4.6
   ATP + dTDP ⇌ ADP + dTTP  (cytosol)
   Genes: AB00_RS08845

37. Deoxyuridine Phosphorylase, EC 2.4.2.1, 2.4.2.2, 2.4.2.3, 2.4.2.4
   Deoxyuridine + phosphate ⇌ 2-Deoxy-D-ribose 1-phosphate + uracil  (cytosol)
   Genes: AB00_RS16475 or AB00_RS24115

38. guanosine-5-triphosphate,3-diphosphate diphosphatase, EC 3.6.1.40
   Guanosine 3-diphosphate 5-triphosphate + H2O → H+ + phosphate + Guanosine 3,5-bis(diphosphate)  (cytosol)
   Genes: AB00_RS02465

39. guanosine-3,5-bis(diphosphate) 3-diphosphatase, EC 3.1.7.2
   H2O + Guanosine 3,5-bis(diphosphate) → GDP + Diphosphate  (cytosol)
   Genes: AB00_RS07495 or AB00_RS03290

40. Inosine hydrolase, EC 3.2.2.8
   H2O + Inosine → Hypoxanthine + D-ribose  (cytosol)
   Genes: AB00_RS21140 or AB00_RS14865 or AB00_RS23950

41. Nucleoside-Diphosphate Kinase (ATP:GDP), EC 2.7.4.6
   ATP + GDP ⇌ ADP + GTP  (cytosol)
   Genes: AB00_RS08845

42. 5-Nucleotidase (dAMP), EC 3.1.3.5, 3.1.3.89
   dAMP(2-) + H2O → 2-deoxyadenosine + phosphate  (cytosol)
   Genes: AB00_RS21165

43. Deoxyadenosine Deaminase, EC 3.5.4.4
   2-deoxyadenosine + H2O + H+ → Deoxyinosine + Ammonium  (cytosol)
   Genes: AB00_RS13030

44. 5-Nucleotidase (AMP), EC 3.1.3.5
   AMP + H2O → Adenosine + phosphate  (cytosol)
   Genes: AB00_RS21165

45. 5-Nucleotidase (dGMP), EC 3.1.3.5, 3.1.3.89
   dGMP + H2O → Deoxyguanosine + phosphate  (cytosol)
   Genes: AB00_RS21165

46. Ribonucleoside-Diphosphate Reductase (ADP), EC 1.17.4.1
   ADP + Reduced thioredoxin → dADP + H2O + Oxidized thioredoxin  (cytosol)
   Genes: AB00_RS09885 or (AB00_RS08040 and AB00_RS08045 and AB00_RS08035) or AB00_RS09890

47. guanylate kinase (GMPdATP), EC 2.7.4.8
   dATP + GMP ⇌ dADP + GDP  (cytosol)
   Genes: AB00_RS03300 or AB00_RS01005

48. Nucleoside-Diphosphate Kinase (ATP:dADP), EC 2.7.4.6
   ATP + dADP ⇌ ADP + dATP  (cytosol)
   Genes: AB00_RS08845

49. ATP:AMP Phosphotransferase Ec:2.7.4.11
   ATP + dAMP(2-) ⇌ ADP + dADP  (cytosol)
   Genes: AB00_RS21190

50. Ribonucleoside-Diphosphate Reductase (GDP), EC 1.17.4.1
   GDP + Reduced thioredoxin → dGDP + H2O + Oxidized thioredoxin  (cytosol)
   Genes: AB00_RS09885 or (AB00_RS08035 and AB00_RS08045 and AB00_RS08040) or AB00_RS09890

51. Ribonucleoside-Diphosphate Reductase (UDP), EC 1.17.4.1
   Reduced thioredoxin + UDP → dUDP + H2O + Oxidized thioredoxin  (cytosol)
   Genes: AB00_RS09885 or (AB00_RS08040 and AB00_RS08035 and AB00_RS08045) or AB00_RS09890

52. ribonucleoside-triphosphate reductase (ATP), EC 1.17.4.2
   ATP + Reduced thioredoxin → dATP + H2O + Oxidized thioredoxin  (cytosol)
   Genes: AB00_RS00290

53. ribonucleoside-triphosphate reductase (GTP), EC 1.17.4.2
   GTP + Reduced thioredoxin → dGTP + H2O + Oxidized thioredoxin  (cytosol)
   Genes: AB00_RS00290

54. Sulfate Adenylyltransferase, EC 2.7.7.4
   ATP + H+ + sulfate → 5-adenylyl sulfate(2-) + Diphosphate  (cytosol)
   Genes: AB00_RS07570 or AB00_RS07575

55. Adenylyl-Sulfate Kinase, EC 2.7.1.25
   5-adenylyl sulfate(2-) + ATP → ADP + H+ + Phosphoadenosine phosphosulfate  (cytosol)
   Genes: AB00_RS07580

56. Thymidine Kinase (ATP:Thymidine), EC 2.7.1.145, 2.7.1.21
   ATP + Thymidine → ADP + dTMP + H+  (cytosol)
   Genes: AB00_RS11370

57. Adenylosuccinate Synthase, EC 6.3.4.4
   L-aspartate + GTP + IMP → N6-(1,2-Dicarboxyethyl)-AMP + GDP + 2 H+ + phosphate  (cytosol)
   Genes: AB00_RS00635

58. ITPcytidine 5-phosphotransferase, EC 2.7.4.14
   Cytidine + ITP(3-) → CMP + H+ + IDP(3-)  (cytosol)
   Genes: AB00_RS18745

59. Nucleoside-Diphosphate Kinase (ATP:IDP), EC 2.7.4.6
   ATP + IDP(3-) ⇌ ADP + ITP(3-)  (cytosol)
   Genes: AB00_RS08845

60. Guanylate Kinase (GMP:ATP), EC 2.7.4.8
   ATP + GMP ⇌ ADP + GDP  (cytosol)
   Genes: AB00_RS03300 or AB00_RS01005

61. GMP Reductase, EC 1.7.1.7
   GMP + 2 H+ + NADPH → IMP + NADP+ + Ammonium  (cytosol)
   Genes: AB00_RS23560

62. IMP Dehydrogenase, EC 1.1.1.205
   H2O + IMP + NAD+ → H+ + NADH + Xanthosine 5-phosphate  (cytosol)
   Genes: AB00_RS08900

63. 5-Nucleotidase (XMP), EC 3.1.3.5
   H2O + Xanthosine 5-phosphate → phosphate + xanthosine  (cytosol)
   Genes: AB00_RS21165

64. Xanthosine hydrolase, EC 3.2.2.8
   H2O + xanthosine → D-ribose + Xanthine  (cytosol)
   Genes: AB00_RS21140 or AB00_RS23950 or AB00_RS14865

65. Guanosine ribohydrolase, EC 3.2.2.1
   Guanosine + H2O → Guanine + D-ribose  (cytosol)
   Genes: AB00_RS14865 or AB00_RS23950 or AB00_RS21140

66. guanosine kinase, EC 2.7.1.73
   ATP + Guanosine → ADP + GMP + H+  (cytosol)
   Genes: AB00_RS21180

67. 5-Nucleotidase (GMP), EC 3.1.3.5
   GMP + H2O → Guanosine + phosphate  (cytosol)
   Genes: AB00_RS21165

Subsystem: Nucleotide interconversion